Biotin metabolism - Denitrovibrio acetiphilus
KEGG pathway dap00780
Organism: Denitrovibrio acetiphilus (Prokaryotes > Bacteria > Deferribacterota > Denitrovibrio)
Derived from the reference map by orthology, which does not show that the pathway is active here.
Class: Metabolism > Metabolism of cofactors and vitamins

Biotin (vitamin H or vitamin B7) is the essential cofactor of biotin-dependent carboxylases, such as pyruvate carboxylase and acetyl-CoA carboxylase. Mammals cannot synthesize biotin, while in bacteria, fungi, and plants it is synthesized from pimelate thioester through different pathways. In E. coli and many organisms, pimelate thioester is derived from malonyl-ACP. The pathway starts with the methylation to malonyl-ACP methyl ester, followed by the fatty acid chain elongation cycle to form pimeloyl-ACP methyl ester, which is then demethylated to form pimeloyl-ACP. Pimeloyl-ACP is converted to biotin through the final four steps in the biotin bicyclic ring assembly, which are conserved among biotin-producing organisms. In B. subtilis, biotin is derived from pimeloyl-ACP formed by oxidative cleavage of long-chain acyl-ACPs. Some bacteria synthesize biotin from pimeloyl-CoA derived from pimelate. Biotin is covalently attached to biotin-dependent carboxylase by biotin protein ligase, also known as holocarboxylase synthase in mammals, to form an active holocarboxylase. After degradation of the biotinylated carboxylase into biocytin, it is further degraded by biotinidase to release free biotin, which is recycled in holocarboxylase synthesis. Biotin is catabolized by beta-oxidation of the valeric acid side chain or oxidation of sulfur in the heterocyclic ring.

## Biotin biosynthesis, pimeloyl-ACP/CoA => biotin (module M00123, complete in this genome)
(1) Pimeloyl-[acyl-carrier protein] => 8-Amino-7-oxononanoate. Pimeloyl-[acyl-carrier protein] + L-Alanine <=> 8-Amino-7-oxononanoate + Acyl-carrier protein + CO2 (R10124, EC 2.3.1.47). Catalysed by 8-amino-7-oxononanoate synthase: Dacet_1112.
(2) New starting compound: Pimeloyl-CoA => 8-Amino-7-oxononanoate. Pimeloyl-CoA + L-Alanine <=> 8-Amino-7-oxononanoate + CoA + CO2 (R03210, EC 2.3.1.47). Catalysed by 8-amino-7-oxononanoate synthase: Dacet_1112.
(3) 8-Amino-7-oxononanoate => 7,8-Diaminononanoate. S-Adenosyl-L-methionine + 8-Amino-7-oxononanoate <=> S-Adenosyl-4-methylthio-2-oxobutanoate + 7,8-Diaminononanoate (R03231, EC 2.6.1.62). Catalysed by adenosylmethionine---8-amino-7-oxononanoate aminotransferase: Dacet_1109.
(4) 7,8-Diaminononanoate => Dethiobiotin. ATP + 7,8-Diaminononanoate + CO2 <=> ADP + Orthophosphate + Dethiobiotin (R03182, EC 6.3.3.3). Catalysed by dethiobiotin synthetase: Dacet_1108.
(5) Dethiobiotin => Biotin. Dethiobiotin + Sulfur donor + 2 S-Adenosyl-L-methionine + 2 e- + 2 H+ <=> Biotin + 2 L-Methionine + 2 5'-Deoxyadenosine (R01078, EC 2.8.1.6). Catalysed by biotin synthase: Dacet_1024, Dacet_1713.

## Pimeloyl-ACP biosynthesis, BioC-BioH pathway, malonyl-ACP => pimeloyl-ACP (module M00572, partly present)
(1) Malonyl-[acyl-carrier protein] => Malonyl-[acp] methyl ester. S-Adenosyl-L-methionine + Malonyl-[acyl-carrier protein] <=> S-Adenosyl-L-homocysteine + Malonyl-[acp] methyl ester (R09543, EC 2.1.1.197). Catalysed by malonyl-CoA O-methyltransferase: Dacet_1114.
(2) Malonyl-[acp] methyl ester => 3-Ketoglutaryl-[acp] methyl ester. Malonyl-[acp] methyl ester + Malonyl-[acyl-carrier protein] <=> 3-Ketoglutaryl-[acp] methyl ester + CO2 + Acyl-carrier protein (R10115, EC 2.3.1.179). Catalysed by 3-oxoacyl-[acyl-carrier-protein] synthase II: Dacet_3013.
(3) 3-Ketoglutaryl-[acp] methyl ester => 3-Hydroxyglutaryl-[acp] methyl ester. 3-Ketoglutaryl-[acp] methyl ester + NADPH + H+ <=> 3-Hydroxyglutaryl-[acp] methyl ester + NADP+ (R10116, EC 1.1.1.100). Catalysed by 3-oxoacyl-[acyl-carrier protein] reductase: Dacet_3011, Dacet_0041.
(4) 3-Hydroxyglutaryl-[acp] methyl ester => Enoylglutaryl-[acp] methyl ester. 3-Hydroxyglutaryl-[acp] methyl ester <=> Enoylglutaryl-[acp] methyl ester + H2O (R10117, EC 4.2.1.59). Catalysed by 3-hydroxyacyl-[acyl-carrier-protein] dehydratase: Dacet_2293.
(5) Enoylglutaryl-[acp] methyl ester => Glutaryl-[acp] methyl ester. Enoylglutaryl-[acp] methyl ester + NADPH + H+ <=> Glutaryl-[acp] methyl ester + NADP+ (R10118, EC 1.3.1.10). Catalysed by enoyl-[acyl-carrier protein] reductase I: Dacet_2904.
(6) Glutaryl-[acp] methyl ester => 3-Ketopimeloyl-[acp] methyl ester. Glutaryl-[acp] methyl ester + Malonyl-[acyl-carrier protein] <=> 3-Ketopimeloyl-[acp] methyl ester + CO2 + Acyl-carrier protein (R10119, EC 2.3.1.179). Catalysed by 3-oxoacyl-[acyl-carrier-protein] synthase II: Dacet_3013.
(7) 3-Ketopimeloyl-[acp] methyl ester => 3-Hydroxypimeloyl-[acp] methyl ester. 3-Ketopimeloyl-[acp] methyl ester + NADPH + H+ <=> 3-Hydroxypimeloyl-[acp] methyl ester + NADP+ (R10120, EC 1.1.1.100). Catalysed by 3-oxoacyl-[acyl-carrier protein] reductase: Dacet_3011, Dacet_0041.
(8) 3-Hydroxypimeloyl-[acp] methyl ester => Enoylpimeloyl-[acp] methyl ester. 3-Hydroxypimeloyl-[acp] methyl ester <=> Enoylpimeloyl-[acp] methyl ester + H2O (R10121, EC 4.2.1.59). Catalysed by 3-hydroxyacyl-[acyl-carrier-protein] dehydratase: Dacet_2293.
(9) Enoylpimeloyl-[acp] methyl ester => Pimeloyl-[acyl-carrier protein] methyl ester. Enoylpimeloyl-[acp] methyl ester + NADPH + H+ <=> Pimeloyl-[acyl-carrier protein] methyl ester + NADP+ (R10122, EC 1.3.1.10). Catalysed by enoyl-[acyl-carrier protein] reductase I: Dacet_2904.
(10) Pimeloyl-[acyl-carrier protein] methyl ester => Pimeloyl-[acyl-carrier protein]. Reaction R09725. No gene is listed for this step.

## Further reactions
8-Amino-7-(carboxyamino)nonanoate => Dethiobiotin. 8-Amino-7-(carboxyamino)nonanoate + ATP <=> Dethiobiotin + ADP + Orthophosphate (R12934, EC 6.3.3.3). Catalysed by dethiobiotin synthetase: Dacet_1108.
Biotin => Biotinyl-5'-AMP. ATP + Biotin <=> Diphosphate + Biotinyl-5'-AMP (R01074, EC 6.3.4.15). Catalysed by BirA family transcriptional regulator, biotin operon repressor / biotin---[acetyl-CoA-carboxylase] ligase: Dacet_1239.
Biotinyl-5'-AMP => Holo-[carboxylase]. Biotinyl-5'-AMP + Apo-[carboxylase] <=> AMP + Holo-[carboxylase] (R05145, EC 6.3.4.15). Catalysed by BirA family transcriptional regulator, biotin operon repressor / biotin---[acetyl-CoA-carboxylase] ligase: Dacet_1239.

## Modules complete in this genome
Biotin biosynthesis, pimeloyl-ACP/CoA => biotin (M00123)
